Ubiquinone biosynthesis in Rhizophagus irregularis

Class: Cofactor biosynthesis. Proteins placed by automatic annotation (unreviewed entries).

Member: 2-methoxy-6-polyprenyl-1,4-benzoquinol methylase (EC 2.1.1.201). Genes: COQ5 (RhiirA4_324037, A0A2I1GUF2)
  a 2-methoxy-6-(all-trans-polyprenyl)benzene-1,4-diol + S-adenosyl-L-methionine = a 5-methoxy-2-methyl-3-(all-trans-polyprenyl)benzene-1,4-diol + S-adenosyl-L-homocysteine + H(+) [RHEA:28286]
Member: 3-demethylubiquinol 3-O-methyltransferase (EC 2.1.1.64); polyprenyldihydroxybenzoate methyltransferase (EC 2.1.1.114). Genes: COQ3 (RhiirA4_400624, A0A2I1GEI7)
  a 3-demethylubiquinol + S-adenosyl-L-methionine = a ubiquinol + S-adenosyl-L-homocysteine + H(+) [RHEA:44380]
  a 3-demethylubiquinone + S-adenosyl-L-methionine = a ubiquinone + S-adenosyl-L-homocysteine [RHEA:81215]
  a 3,4-dihydroxy-5-(all-trans-polyprenyl)benzoate + S-adenosyl-L-methionine = a 4-hydroxy-3-methoxy-5-(all-trans-polyprenyl)benzoate + S-adenosyl-L-homocysteine + H(+) [RHEA:44452]
Member: 4-hydroxybenzoate polyprenyltransferase (EC 2.5.1.39). Genes: RhiirA4_319273 (A0A2I1GG36)
  an all-trans-polyprenyl diphosphate + 4-hydroxybenzoate = a 4-hydroxy-3-(all-trans-polyprenyl)benzoate + diphosphate [RHEA:44504]
Member: 3-demethoxyubiquinol 3-hydroxylase (EC 1.14.99.60). Genes: COQ7 (RhiirA4_505594, A0A2I1FSM0)
  a 5-methoxy-2-methyl-3-(all-trans-polyprenyl)benzene-1,4-diol + AH2 + O2 = a 3-demethylubiquinol + A + H2O [RHEA:50908]
Member: 4-hydroxy-3-methoxy-5-polyprenylbenzoate decarboxylase (EC 4.1.1.130). Genes: COQ4 (RhiirA4_453932, A0A2I1G1N4)
  a 4-hydroxy-3-methoxy-5-(all-trans-polyprenyl)benzoate + H(+) = a 2-methoxy-6-(all-trans-polyprenyl)phenol + CO2 [RHEA:81179]
Member: 4-hydroxy-3-polyprenylbenzoate 5-hydroxylase (EC 1.14.15.45); 2-methoxy-6-polyprenylphenol 4-hydroxylase (EC 1.14.15.46). Genes: COQ6 (RhiirA4_346829, A0A2I1GYS5)
  a 4-hydroxy-3-(all-trans-polyprenyl)benzoate + 2 reduced [2Fe-2S]-[ferredoxin] + O2 + 2 H(+) = a 3,4-dihydroxy-5-(all-trans-polyprenyl)benzoate + 2 oxidized [2Fe-2S]-[ferredoxin] + H2O [RHEA:81195]
  a 2-methoxy-6-(all-trans-polyprenyl)phenol + 2 reduced [2Fe-2S]-[ferredoxin] + O2 + 2 H(+) = a 2-methoxy-6-(all-trans-polyprenyl)benzene-1,4-diol + 2 oxidized [2Fe-2S]-[ferredoxin] + H2O [RHEA:81183]
Other members. Genes: RhiirA4_461992 (A0A2I1GK49)
